Siroheme biosynthesis in Methyloradius palustris

Class: Porphyrin-containing compound metabolism. Proteins placed by automatic annotation (unreviewed entries).

Sub-pathway: precorrin-2 from uroporphyrinogen III
Step 1 of 1: uroporphyrinogen-III C-methyltransferase (EC 2.1.1.107); precorrin-2 dehydrogenase (EC 1.3.1.76); sirohydrochlorin ferrochelatase (EC 4.99.1.4). Genes: cysG (ZMTM_06930, A0A8D5JVT7)
  uroporphyrinogen III + 2 S-adenosyl-L-methionine = precorrin-2 + 2 S-adenosyl-L-homocysteine + H(+) [RHEA:32459]
  precorrin-2 + NAD(+) = sirohydrochlorin + NADH + 2 H(+) [RHEA:15613]
  siroheme + 2 H(+) = sirohydrochlorin + Fe(2+) [RHEA:24360]

Not placed at a step:
Other members. Genes: cobA (ZMTM_03960, A0A8D5FY29)
